Organism: Pontibacter mucosus. Proteins placed by automatic annotation (unreviewed entries).

Sub-pathway: GMP from XMP (L-Gln route)
Step 1 of 1: GMP synthase (glutamine-hydrolyzing) (EC 6.3.5.2). Genes: guaA (C8N40_10338, A0A2T5YL23)
  XMP + L-glutamine + ATP + H2O = GMP + L-glutamate + AMP + diphosphate + 2 H(+) [RHEA:11680]

Pathway: GMP biosynthesis (purine metabolism) in Pontibacter mucosus.
